cokagem C.okamuranus carotenoid curated: D-myo-inositol (1,3,4)-trisphosphate biosynthesis
Organism: Cladosiphon okamuranus
3 reactions and 11 genes.

1. ATP:1D-myo-inositol-1,4,5-trisphosphate 3-phosphotransferase (2.7.1.127-RXN)
   D-myo-inositol (1,4,5)-trisphosphate + ATP -> ADP + D-myo-inositol (1,3,4,5)-tetrakisphosphate + H+  (cytosol)
   Genes: (g11794.t1) or (g11793.t1)

2. inositol-1,3,4,5-tetrakisphosphate 3-phosphatase (3.1.3.62-RXN)
   D-myo-inositol (1,3,4,5)-tetrakisphosphate + H2O -> phosphate + D-myo-inositol (1,4,5)-trisphosphate  (cytosol)
   Genes: (g15992.t2) or (g15992.t3) or (g15992.t1)

3. inositol-1,3,4,5-tetrakisphosphate 5-phosphatase (RXN-8730)
   D-myo-inositol (1,3,4,5)-tetrakisphosphate + H2O -> phosphate + D-myo-inositol (1,3,4)-trisphosphate  (cytosol)
   Genes: (g14354.t1) or (g9769.t1) or (g6326.t1) or (g13457.t1) or (g8284.t1) or (g8283.t1)

Genes: g11794.t1, g11793.t1, g15992.t2, g15992.t3, g15992.t1, g14354.t1, g9769.t1, g6326.t1, g13457.t1, g8284.t1, g8283.t1